# Carbapenem biosynthesis - Corynebacterium argentoratense
KEGG pathway caz00332
Organism: Corynebacterium argentoratense (Prokaryotes > Bacteria > Actinomycetota > Corynebacterium)
Derived from the reference map by orthology, which does not show that the pathway is active here.
Class: Metabolism > Biosynthesis of other secondary metabolites

Carbapenems are broad-spectrum beta-lactam antibiotics, which are often considered as the antibiotics of last resort. A naturally occurring carbapenem, thienamycin, was first discovered in Streptomyces cattleya. This diagram shows how a simple carbapenem, carbapenem-3-carboxylate, is synthesized from malonyl-CoA and pyrroline-5-carboxylate. For structurally complex carbapenems, such as thienamycin, olivanic acid, epi-thienamycin and carbapenems of the OA-6129 group, uncertainty remains about the mechanism and timing for the inversion of the C-5 carbapenam bridgehead, the desaturation of the C-2/C-3 bond and the attachment of the C-2 and C-6 side chains.

Reactions:
  L-Glutamate => L-Glutamyl 5-phosphate. ATP + L-Glutamate <=> ADP + L-Glutamyl 5-phosphate (R00239, EC 2.7.2.11). Catalysed by glutamate 5-kinase: CARG_07470.
  L-Glutamyl 5-phosphate => L-Glutamate 5-semialdehyde. L-Glutamate 5-semialdehyde + Orthophosphate + NADP+ <=> L-Glutamyl 5-phosphate + NADPH + H+ (R03313, EC 1.2.1.41). Catalysed by glutamate-5-semialdehyde dehydrogenase: CARG_07465.
